KBase model GCF_000147815.2: Nicotinate and nicotinamide metabolism
Organism: Streptomyces violaceusniger Tu 4113
14 reactions and 13 genes.
The model file names no subsystems; reactions are grouped by the subsystem or pathway that their identifiers have in BiGG, VMH, KEGG or MetaCyc, so a group may be only a fragment of its pathway.

- H2O + Nicotinamide ribonucleotide → Phosphate + N-Ribosylnicotinamide in the cytosol. Nicotinamide ribonucleotide phosphohydrolase (EC 3.1.3.5), encoded by STRVI_RS41825.
- Phosphate + N-Ribosylnicotinamide ⇌ H+ + Nicotinamide + Ribose 1-phosphate in the cytosol. N-Ribosylnicotinamide:orthophosphate ribosyltransferase (EC 2.4.2.1), encoded by STRVI_RS40225.
- H2O + Nicotinamide → NH3 + Niacin in the cytosol. Nicotinamide amidohydrolase (EC 3.5.1.19, 3.5.1.4), encoded by STRVI_RS38915.
- Phosphate + Nicotinate D-ribonucleoside ⇌ H+ + Niacin + Ribose 1-phosphate in the cytosol. Nicotinate D-ribonucleoside:orthophosphate ribosyltransferase (EC 2.4.2.1), encoded by STRVI_RS40225.
- PPi + Nicotinate ribonucleotide ⇌ PRPP + Niacin in the cytosol. Nicotinate D-ribonucleotide:diphosphate phosphoribosyltransferase (EC 2.4.2.11), encoded by STRVI_RS16510 and STRVI_RS38910.
- H+ + PRPP + Quinolinate → CO2 + PPi + Nicotinate ribonucleotide in the cytosol. Nicotinate-nucleotide:pyrophosphate phosphoribosyltransferase (carboxylating) (EC 2.4.2.19), encoded by STRVI_RS41905.
- H2O + Nicotinate ribonucleotide → Phosphate + Nicotinate D-ribonucleoside in the cytosol. Nicotinate D-ribonucleotide phosphohydrolase (EC 3.1.3.5), encoded by STRVI_RS41825.
- ATP + Nicotinate ribonucleotide ⇌ PPi + Deamido-NAD in the cytosol. ATP:nicotinamide-nucleotide adenylyltransferase (EC 2.7.7.1, 2.7.7.18), encoded by STRVI_RS36945.
- H2O + ATP + L-Glutamine + Deamido-NAD → NAD + PPi + AMP + L-Glutamate + 2 H+ in the cytosol. Deamido-NAD+:L-glutamine amido-ligase (AMP-forming) (EC 6.3.5.1), encoded by STRVI_RS34275.
- ATP + NH3 + Deamido-NAD → NAD + PPi + AMP + 2 H+ in the cytosol. deamido-NAD+:ammonia ligase (AMP-forming) (EC 6.3.1.5, 6.3.5.1), encoded by STRVI_RS34275.
- NAD + NADPH ⇌ NADH + NADP in the cytosol. NADPH:NAD+ oxidoreductase (B-specific) (EC 1.6.1.1, 1.6.1.2, 1.6.1.3), encoded by STRVI_RS17815.
- ATP + NAD ⇌ NADP + ADP + H+ in the cytosol. ATP:NAD+ 2'-phosphotransferase (EC 2.7.1.23), encoded by STRVI_RS32025 and STRVI_RS23495.
- O2 + L-Aspartate → H2O2 + H+ + Iminoaspartate in the cytosol. L-aspartate:oxygen oxidoreductase (EC 1.4.3.16), encoded by STRVI_RS41910.
- Glycerone-phosphate + Iminoaspartate → 2 H2O + Phosphate + Quinolinate in the cytosol. glycerone phosphate:iminosuccinate alkyltransferase (cyclizing) (EC 2.5.1.72), encoded by STRVI_RS33870.

Genes: STRVI_RS33870, STRVI_RS41825, STRVI_RS34275, STRVI_RS41905, STRVI_RS38915, STRVI_RS36945, STRVI_RS40225, STRVI_RS17815, STRVI_RS16510, STRVI_RS38910, STRVI_RS32025, STRVI_RS23495, STRVI_RS41910